One subsystem of sjapgem S.japonica carotenoid curated, a genome-scale metabolic model of Saccharina japonica: 3 reactions and 3 genes.

reaction | equation | compartment | EC | gene rule | PMID
chorismate mutase | chorismate <=> prephenate | cytosol | - | (SJ00045) or (SJ07700) | -
prephenate aminotransferase | L-arogenate + 2-oxoglutarate <=> L-glutamate + prephenate | cytosol | - | SJ05778 | -
arogenate dehydrogenase | L-arogenate + NADP+ => CO2 + NADPH + L-tyrosine | cytosol | - | SJ00045 | -

Subsystem: L-tyrosine biosynthesis II